A KEGG organism pathway
Organism: Acinetobacter indicus (Prokaryotes > Bacteria > other Gammaproteobacteria > Acinetobacter)
Projected from a reference pathway through KEGG orthologs, so not all of it need apply to this organism.

[Reactions]
  Palmitoyl-CoA => Hexadecanoic acid. Palmitoyl-CoA + H2O <=> CoA + Hexadecanoic acid (R01274, EC 3.1.2.2, 3.1.2.20, 3.1.2.-). Catalysed by acyl-CoA thioesterase I: CTZ23_04300; acyl-CoA thioesterase II: CTZ23_01885; acyl-CoA thioesterase: CTZ23_12825.
  Stearoyl-CoA => Oleoyl-CoA. Stearoyl-CoA + 2 Ferrocytochrome b5 + Oxygen + 2 H+ <=> Oleoyl-CoA + 2 Ferricytochrome b5 + 2 H2O (R02222, EC 1.14.19.1). Catalysed by stearoyl-CoA desaturase (Delta-9 desaturase): CTZ23_02440, CTZ23_03140.
  Links Stearoyl-CoA and Oleoyl-CoA. Stearoyl-CoA + NADPH + H+ + Oxygen <=> Oleoyl-CoA + NADP+ + 2 H2O (R12048, EC 1.14.19.-). Catalysed by NADPH-dependent stearoyl-CoA 9-desaturase: CTZ23_05475, CTZ23_07155; stearoyl-CoA 9-desaturase NADPH oxidoreductase: CTZ23_05470, CTZ23_07150.
  Palmitoyl-CoA => Palmitoleoyl-CoA. Palmitoyl-CoA + 2 Ferrocytochrome b5 + Oxygen + 2 H+ <=> Palmitoleoyl-CoA + 2 Ferricytochrome b5 + 2 H2O (R12173, EC 1.14.19.1). Catalysed by stearoyl-CoA desaturase (Delta-9 desaturase): CTZ23_02440, CTZ23_03140.

Name of this pathway: Biosynthesis of unsaturated fatty acids - Acinetobacter indicus
KEGG pathway aid01040
Class: Metabolism > Lipid metabolism
